Organism: Dokdonella immobilis. Proteins placed by automatic annotation (unreviewed entries).

Sub-pathway: menaquinol from 1,4-dihydroxy-2-naphthoate
Step 2 of 2: demethylmenaquinone methyltransferase (EC 2.1.1.163); 2-methoxy-6-polyprenyl-1,4-benzoquinol methylase (EC 2.1.1.201). Genes: ubiE (SAMN05216289_13041, A0A1I4ZZG1)
  a 2-demethylmenaquinol + S-adenosyl-L-methionine = a menaquinol + S-adenosyl-L-homocysteine + H(+) [RHEA:42640]
  a 2-methoxy-6-(all-trans-polyprenyl)benzene-1,4-diol + S-adenosyl-L-methionine = a 5-methoxy-2-methyl-3-(all-trans-polyprenyl)benzene-1,4-diol + S-adenosyl-L-homocysteine + H(+) [RHEA:28286]

Pathway: menaquinone biosynthesis (quinol/quinone metabolism) in Dokdonella immobilis.
